# Thecc1EG005456 targets (part 3 of 6)

Organism: Theobroma cacao
Source: PlantRegMap
Method: promoter scan with the factor's binding motif, no further support

Genes with the motif in their promoter, continued:
Thecc1EG015348, Thecc1EG015352, Thecc1EG015353, Thecc1EG015357, Thecc1EG015358, Thecc1EG015362, Thecc1EG015363, Thecc1EG015373, Thecc1EG015375, Thecc1EG015381, Thecc1EG015383, Thecc1EG015384, Thecc1EG015385, Thecc1EG015386, Thecc1EG015387, Thecc1EG015393, Thecc1EG015394, Thecc1EG015395, Thecc1EG015397, Thecc1EG015399, Thecc1EG015404, Thecc1EG015405, Thecc1EG015409, Thecc1EG015411, Thecc1EG015412,
Thecc1EG015414, Thecc1EG015424, Thecc1EG015425, Thecc1EG015430, Thecc1EG015431, Thecc1EG015433, Thecc1EG015442, Thecc1EG015443, Thecc1EG015444, Thecc1EG015445, Thecc1EG015446, Thecc1EG015448, Thecc1EG015450, Thecc1EG015451, Thecc1EG015452, Thecc1EG015456, Thecc1EG015457, Thecc1EG015462, Thecc1EG015464, Thecc1EG015476, Thecc1EG015477, Thecc1EG015479, Thecc1EG015482, Thecc1EG015488, Thecc1EG015490,
Thecc1EG015491, Thecc1EG015493, Thecc1EG015494, Thecc1EG015497, Thecc1EG015499, Thecc1EG015501, Thecc1EG015502, Thecc1EG015503, Thecc1EG015504, Thecc1EG015506, Thecc1EG015513, Thecc1EG015515, Thecc1EG015517, Thecc1EG015520, Thecc1EG015521, Thecc1EG015524, Thecc1EG015527, Thecc1EG015529, Thecc1EG015531, Thecc1EG015532, Thecc1EG015534, Thecc1EG015535, Thecc1EG015538, Thecc1EG015543, Thecc1EG015546,
Thecc1EG015548, Thecc1EG015557, Thecc1EG015559, Thecc1EG015562, Thecc1EG015563, Thecc1EG015565, Thecc1EG015568, Thecc1EG015569, Thecc1EG015582, Thecc1EG015585, Thecc1EG015588, Thecc1EG015589, Thecc1EG015590, Thecc1EG015592, Thecc1EG015597, Thecc1EG015600, Thecc1EG015610, Thecc1EG015611, Thecc1EG015616, Thecc1EG015617, Thecc1EG015621, Thecc1EG015623, Thecc1EG015626, Thecc1EG015629, Thecc1EG015635,
Thecc1EG015642, Thecc1EG015644, Thecc1EG015646, Thecc1EG015652, Thecc1EG015653, Thecc1EG015664, Thecc1EG015665, Thecc1EG015669, Thecc1EG015676, Thecc1EG015678, Thecc1EG015681, Thecc1EG015682, Thecc1EG015684, Thecc1EG015686, Thecc1EG015687, Thecc1EG015689, Thecc1EG015692, Thecc1EG015694, Thecc1EG015696, Thecc1EG015697, Thecc1EG015698, Thecc1EG015702, Thecc1EG015703, Thecc1EG015705, Thecc1EG015708,
Thecc1EG015710, Thecc1EG015711, Thecc1EG015713, Thecc1EG015714, Thecc1EG015717, Thecc1EG015719, Thecc1EG015721, Thecc1EG015728, Thecc1EG015729, Thecc1EG015730, Thecc1EG015733, Thecc1EG015738, Thecc1EG015740, Thecc1EG015741, Thecc1EG015749, Thecc1EG015751, Thecc1EG015752, Thecc1EG015753, Thecc1EG015759, Thecc1EG015761, Thecc1EG015769, Thecc1EG015773, Thecc1EG015775, Thecc1EG015776, Thecc1EG015779,
Thecc1EG015780, Thecc1EG015783, Thecc1EG015785, Thecc1EG015786, Thecc1EG015788, Thecc1EG015799, Thecc1EG015801, Thecc1EG015802, Thecc1EG015806, Thecc1EG015810, Thecc1EG015811, Thecc1EG015814, Thecc1EG015816, Thecc1EG015818, Thecc1EG015819, Thecc1EG015824, Thecc1EG015828, Thecc1EG015830, Thecc1EG015836, Thecc1EG015837, Thecc1EG015838, Thecc1EG015839, Thecc1EG015844, Thecc1EG015845, Thecc1EG015855,
Thecc1EG015857, Thecc1EG015860, Thecc1EG015868, Thecc1EG015870, Thecc1EG015873, Thecc1EG015877, Thecc1EG015879, Thecc1EG015881, Thecc1EG015883, Thecc1EG015885, Thecc1EG015886, Thecc1EG015887, Thecc1EG015888, Thecc1EG015891, Thecc1EG015893, Thecc1EG015894, Thecc1EG015896, Thecc1EG015898, Thecc1EG015906, Thecc1EG015907, Thecc1EG015910, Thecc1EG015918, Thecc1EG015919, Thecc1EG015924, Thecc1EG015926,
Thecc1EG015928, Thecc1EG015934, Thecc1EG015936, Thecc1EG015946, Thecc1EG015947, Thecc1EG015949, Thecc1EG015951, Thecc1EG015953, Thecc1EG015957, Thecc1EG015959, Thecc1EG015960, Thecc1EG015961, Thecc1EG015964, Thecc1EG015965, Thecc1EG015966, Thecc1EG015970, Thecc1EG015974, Thecc1EG015975, Thecc1EG015978, Thecc1EG015980, Thecc1EG015984, Thecc1EG015985, Thecc1EG015987, Thecc1EG015994, Thecc1EG015996,
Thecc1EG016006, Thecc1EG016008, Thecc1EG016010, Thecc1EG016011, Thecc1EG016013, Thecc1EG016018, Thecc1EG016019, Thecc1EG016020, Thecc1EG016022, Thecc1EG016029, Thecc1EG016030, Thecc1EG016036, Thecc1EG016041, Thecc1EG016042, Thecc1EG016046, Thecc1EG016048, Thecc1EG016056, Thecc1EG016057, Thecc1EG016061, Thecc1EG016063, Thecc1EG016067, Thecc1EG016071, Thecc1EG016073, Thecc1EG016074, Thecc1EG016082,
Thecc1EG016085, Thecc1EG016091, Thecc1EG016092, Thecc1EG016093, Thecc1EG016097, Thecc1EG016098, Thecc1EG016099, Thecc1EG016102, Thecc1EG016103, Thecc1EG016105, Thecc1EG016107, Thecc1EG016110, Thecc1EG016111, Thecc1EG016112, Thecc1EG016113, Thecc1EG016115, Thecc1EG016119, Thecc1EG016120, Thecc1EG016124, Thecc1EG016129, Thecc1EG016130, Thecc1EG016138, Thecc1EG016140, Thecc1EG016141, Thecc1EG016147,
Thecc1EG016149, Thecc1EG016150, Thecc1EG016152, Thecc1EG016153, Thecc1EG016154, Thecc1EG016156, Thecc1EG016160, Thecc1EG016162, Thecc1EG016163, Thecc1EG016166, Thecc1EG016167, Thecc1EG016170, Thecc1EG016174, Thecc1EG016178, Thecc1EG016182, Thecc1EG016185, Thecc1EG016188, Thecc1EG016191, Thecc1EG016192, Thecc1EG016198, Thecc1EG016199, Thecc1EG016200, Thecc1EG016210, Thecc1EG016212, Thecc1EG016216,
Thecc1EG016220, Thecc1EG016224, Thecc1EG016225, Thecc1EG016226, Thecc1EG016230, Thecc1EG016236, Thecc1EG016237, Thecc1EG016243, Thecc1EG016247, Thecc1EG016251, Thecc1EG016252, Thecc1EG016253, Thecc1EG016254, Thecc1EG016255, Thecc1EG016257, Thecc1EG016260, Thecc1EG016261, Thecc1EG016263, Thecc1EG016272, Thecc1EG016273, Thecc1EG016277, Thecc1EG016284, Thecc1EG016286, Thecc1EG016288, Thecc1EG016289,
Thecc1EG016296, Thecc1EG016298, Thecc1EG016300, Thecc1EG016301, Thecc1EG016304, Thecc1EG016305, Thecc1EG016308, Thecc1EG016311, Thecc1EG016314, Thecc1EG016315, Thecc1EG016316, Thecc1EG016320, Thecc1EG016331, Thecc1EG016332, Thecc1EG016333, Thecc1EG016336, Thecc1EG016344, Thecc1EG016347, Thecc1EG016350, Thecc1EG016351, Thecc1EG016355, Thecc1EG016357, Thecc1EG016358, Thecc1EG016363, Thecc1EG016364,
Thecc1EG016368, Thecc1EG016370, Thecc1EG016376, Thecc1EG016383, Thecc1EG016385, Thecc1EG016386, Thecc1EG016391, Thecc1EG016392, Thecc1EG016393, Thecc1EG016394, Thecc1EG016395, Thecc1EG016396, Thecc1EG016397, Thecc1EG016399, Thecc1EG016402, Thecc1EG016403, Thecc1EG016405, Thecc1EG016408, Thecc1EG016412, Thecc1EG016416, Thecc1EG016423, Thecc1EG016440, Thecc1EG016445, Thecc1EG016447, Thecc1EG016448,
Thecc1EG016449, Thecc1EG016452, Thecc1EG016456, Thecc1EG016458, Thecc1EG016460, Thecc1EG016463, Thecc1EG016465, Thecc1EG016469, Thecc1EG016470, Thecc1EG016472, Thecc1EG016473, Thecc1EG016474, Thecc1EG016477, Thecc1EG016478, Thecc1EG016481, Thecc1EG016485, Thecc1EG016486, Thecc1EG016487, Thecc1EG016489, Thecc1EG016490, Thecc1EG016494, Thecc1EG016497, Thecc1EG016499, Thecc1EG016500, Thecc1EG016513,
Thecc1EG016514, Thecc1EG016517, Thecc1EG016518, Thecc1EG016522, Thecc1EG016523, Thecc1EG016524, Thecc1EG016537, Thecc1EG016542, Thecc1EG016544, Thecc1EG016546, Thecc1EG016547, Thecc1EG016549, Thecc1EG016550, Thecc1EG016552, Thecc1EG016555, Thecc1EG016558, Thecc1EG016561, Thecc1EG016562, Thecc1EG016565, Thecc1EG016570, Thecc1EG016573, Thecc1EG016574, Thecc1EG016582, Thecc1EG016585, Thecc1EG016587,
Thecc1EG016589, Thecc1EG016600, Thecc1EG016601, Thecc1EG016602, Thecc1EG016604, Thecc1EG016605, Thecc1EG016606, Thecc1EG016610, Thecc1EG016611, Thecc1EG016612, Thecc1EG016614, Thecc1EG016615, Thecc1EG016617, Thecc1EG016620, Thecc1EG016625, Thecc1EG016629, Thecc1EG016641, Thecc1EG016643, Thecc1EG016646, Thecc1EG016647, Thecc1EG016648, Thecc1EG016649, Thecc1EG016653, Thecc1EG016655, Thecc1EG016657,
Thecc1EG016658, Thecc1EG016661, Thecc1EG016663, Thecc1EG016665, Thecc1EG016670, Thecc1EG016672, Thecc1EG016673, Thecc1EG016674, Thecc1EG016675, Thecc1EG016676, Thecc1EG016679, Thecc1EG016686, Thecc1EG016687, Thecc1EG016693, Thecc1EG016694, Thecc1EG016695, Thecc1EG016700, Thecc1EG016701, Thecc1EG016703, Thecc1EG016706, Thecc1EG016707, Thecc1EG016708, Thecc1EG016709, Thecc1EG016714, Thecc1EG016715,
Thecc1EG016719, Thecc1EG016723, Thecc1EG016725, Thecc1EG016726, Thecc1EG016728, Thecc1EG016733, Thecc1EG016735, Thecc1EG016740, Thecc1EG016741, Thecc1EG016743, Thecc1EG016756, Thecc1EG016763, Thecc1EG016767, Thecc1EG016778, Thecc1EG016786, Thecc1EG016787, Thecc1EG016792, Thecc1EG016804, Thecc1EG016808, Thecc1EG016811, Thecc1EG016820, Thecc1EG016821, Thecc1EG016824, Thecc1EG016838, Thecc1EG016840,
Thecc1EG016842, Thecc1EG016843, Thecc1EG016844, Thecc1EG016848, Thecc1EG016850, Thecc1EG016854, Thecc1EG016856, Thecc1EG016858, Thecc1EG016862, Thecc1EG016863, Thecc1EG016864, Thecc1EG016868, Thecc1EG016870, Thecc1EG016871, Thecc1EG016876, Thecc1EG016883, Thecc1EG016887, Thecc1EG016889, Thecc1EG016891, Thecc1EG016892, Thecc1EG016893, Thecc1EG016894, Thecc1EG016897, Thecc1EG016898, Thecc1EG016899,
Thecc1EG016901, Thecc1EG016903, Thecc1EG016904, Thecc1EG016906, Thecc1EG016908, Thecc1EG016909, Thecc1EG016914, Thecc1EG016923, Thecc1EG016926, Thecc1EG016932, Thecc1EG016940, Thecc1EG016945, Thecc1EG016948, Thecc1EG016949, Thecc1EG016951, Thecc1EG016954, Thecc1EG016955, Thecc1EG016958, Thecc1EG016960, Thecc1EG016961, Thecc1EG016963, Thecc1EG016968, Thecc1EG016972, Thecc1EG016973, Thecc1EG016982,
Thecc1EG016984, Thecc1EG016988, Thecc1EG016989, Thecc1EG016997, Thecc1EG016998, Thecc1EG017009, Thecc1EG017010, Thecc1EG017012, Thecc1EG017024, Thecc1EG017025, Thecc1EG017027, Thecc1EG017029, Thecc1EG017034, Thecc1EG017038, Thecc1EG017044, Thecc1EG017057, Thecc1EG017058, Thecc1EG017059, Thecc1EG017061, Thecc1EG017064, Thecc1EG017070, Thecc1EG017071, Thecc1EG017072, Thecc1EG017077, Thecc1EG017078,
Thecc1EG017080, Thecc1EG017085, Thecc1EG017100, Thecc1EG017101, Thecc1EG017105, Thecc1EG017113, Thecc1EG017118, Thecc1EG017136, Thecc1EG017158, Thecc1EG017159, Thecc1EG017168, Thecc1EG017172, Thecc1EG017177, Thecc1EG017178, Thecc1EG017179, Thecc1EG017180, Thecc1EG017181, Thecc1EG017184, Thecc1EG017188, Thecc1EG017189, Thecc1EG017190, Thecc1EG017191, Thecc1EG017195, Thecc1EG017197, Thecc1EG017200,
Thecc1EG017202, Thecc1EG017204, Thecc1EG017208, Thecc1EG017227, Thecc1EG017233, Thecc1EG017235, Thecc1EG017237, Thecc1EG017241, Thecc1EG017242, Thecc1EG017247, Thecc1EG017251, Thecc1EG017252, Thecc1EG017254, Thecc1EG017259, Thecc1EG017261, Thecc1EG017262, Thecc1EG017264, Thecc1EG017265, Thecc1EG017269, Thecc1EG017270, Thecc1EG017275, Thecc1EG017283, Thecc1EG017284, Thecc1EG017287, Thecc1EG017288,
Thecc1EG017289, Thecc1EG017290, Thecc1EG017291, Thecc1EG017294, Thecc1EG017296, Thecc1EG017303, Thecc1EG017309, Thecc1EG017310, Thecc1EG017311, Thecc1EG017323, Thecc1EG017335, Thecc1EG017337, Thecc1EG017341, Thecc1EG017344, Thecc1EG017347, Thecc1EG017350, Thecc1EG017353, Thecc1EG017359, Thecc1EG017364, Thecc1EG017367, Thecc1EG017368, Thecc1EG017371, Thecc1EG017372, Thecc1EG017380, Thecc1EG017384,
Thecc1EG017386, Thecc1EG017396, Thecc1EG017399, Thecc1EG017405, Thecc1EG017422, Thecc1EG017424, Thecc1EG017431, Thecc1EG017432, Thecc1EG017433, Thecc1EG017434, Thecc1EG017435, Thecc1EG017443, Thecc1EG017449, Thecc1EG017450, Thecc1EG017452, Thecc1EG017459, Thecc1EG017464, Thecc1EG017468, Thecc1EG017473, Thecc1EG017474, Thecc1EG017475, Thecc1EG017480, Thecc1EG017481, Thecc1EG017483, Thecc1EG017485,
Thecc1EG017488, Thecc1EG017495, Thecc1EG017496, Thecc1EG017497, Thecc1EG017498, Thecc1EG017499, Thecc1EG017515, Thecc1EG017516, Thecc1EG017528, Thecc1EG017539, Thecc1EG017542, Thecc1EG017615, Thecc1EG017639, Thecc1EG017656, Thecc1EG017670, Thecc1EG017681, Thecc1EG017687, Thecc1EG017705, Thecc1EG017739, Thecc1EG017745, Thecc1EG017746, Thecc1EG017805, Thecc1EG017806, Thecc1EG017829, Thecc1EG017868,
Thecc1EG017901, Thecc1EG017902, Thecc1EG017923, Thecc1EG017927, Thecc1EG018028, Thecc1EG018029, Thecc1EG018039, Thecc1EG018048, Thecc1EG018049, Thecc1EG018055, Thecc1EG018061, Thecc1EG018063, Thecc1EG018064, Thecc1EG018065, Thecc1EG018069, Thecc1EG018104, Thecc1EG018115, Thecc1EG018125, Thecc1EG018127, Thecc1EG018160, Thecc1EG018162, Thecc1EG018164, Thecc1EG018179, Thecc1EG018188, Thecc1EG018229,
Thecc1EG018258, Thecc1EG018314, Thecc1EG018320, Thecc1EG018321, Thecc1EG018324, Thecc1EG018325, Thecc1EG018330, Thecc1EG018331, Thecc1EG018348, Thecc1EG018363, Thecc1EG018386, Thecc1EG018396, Thecc1EG018409, Thecc1EG018410, Thecc1EG018447, Thecc1EG018448, Thecc1EG018449, Thecc1EG018470, Thecc1EG018471, Thecc1EG018472, Thecc1EG018476, Thecc1EG018484, Thecc1EG018485, Thecc1EG018488, Thecc1EG018496,
Thecc1EG018501, Thecc1EG018503, Thecc1EG018538, Thecc1EG018549, Thecc1EG018552, Thecc1EG018553, Thecc1EG018560, Thecc1EG018564, Thecc1EG018573, Thecc1EG018580, Thecc1EG018583, Thecc1EG018588, Thecc1EG018597, Thecc1EG018607, Thecc1EG018621, Thecc1EG018644, Thecc1EG018654, Thecc1EG018656, Thecc1EG018657, Thecc1EG018658, Thecc1EG018661, Thecc1EG018674, Thecc1EG018675, Thecc1EG018676, Thecc1EG018679,
Thecc1EG018685, Thecc1EG018687, Thecc1EG018689, Thecc1EG018690, Thecc1EG018697, Thecc1EG018701, Thecc1EG018705, Thecc1EG018706, Thecc1EG018715, Thecc1EG018717, Thecc1EG018718, Thecc1EG018719, Thecc1EG018724, Thecc1EG018730, Thecc1EG018735, Thecc1EG018742, Thecc1EG018744, Thecc1EG018759, Thecc1EG018760, Thecc1EG018774, Thecc1EG018810, Thecc1EG018814, Thecc1EG018818, Thecc1EG018820, Thecc1EG018828,
Thecc1EG018838, Thecc1EG018842, Thecc1EG018865, Thecc1EG018873, Thecc1EG018874, Thecc1EG018897, Thecc1EG018904, Thecc1EG018906, Thecc1EG018911, Thecc1EG018918, Thecc1EG018924, Thecc1EG018941, Thecc1EG018942, Thecc1EG018956, Thecc1EG018959, Thecc1EG018962, Thecc1EG018963, Thecc1EG018968, Thecc1EG018970, Thecc1EG018971, Thecc1EG018972, Thecc1EG018974, Thecc1EG018977, Thecc1EG018978, Thecc1EG018979,
Thecc1EG018980, Thecc1EG018981, Thecc1EG018982, Thecc1EG018984, Thecc1EG018986, Thecc1EG019001, Thecc1EG019004, Thecc1EG019014, Thecc1EG019016, Thecc1EG019017, Thecc1EG019018, Thecc1EG019023, Thecc1EG019025, Thecc1EG019031, Thecc1EG019032, Thecc1EG019033, Thecc1EG019035, Thecc1EG019054, Thecc1EG019056, Thecc1EG019058, Thecc1EG019062, Thecc1EG019070, Thecc1EG019092, Thecc1EG019096, Thecc1EG019103,
Thecc1EG019104, Thecc1EG019106, Thecc1EG019108, Thecc1EG019114, Thecc1EG019120, Thecc1EG019122, Thecc1EG019123, Thecc1EG019124, Thecc1EG019126, Thecc1EG019136, Thecc1EG019137, Thecc1EG019142, Thecc1EG019144, Thecc1EG019165, Thecc1EG019174, Thecc1EG019175, Thecc1EG019177, Thecc1EG019183, Thecc1EG019187, Thecc1EG019199, Thecc1EG019200, Thecc1EG019201, Thecc1EG019204, Thecc1EG019207, Thecc1EG019210,
Thecc1EG019218, Thecc1EG019219, Thecc1EG019222, Thecc1EG019224, Thecc1EG019225, Thecc1EG019232, Thecc1EG019261, Thecc1EG019270, Thecc1EG019272, Thecc1EG019278, Thecc1EG019281, Thecc1EG019282, Thecc1EG019286, Thecc1EG019287, Thecc1EG019288, Thecc1EG019289, Thecc1EG019290, Thecc1EG019291, Thecc1EG019294, Thecc1EG019295, Thecc1EG019296, Thecc1EG019300, Thecc1EG019302, Thecc1EG019313, Thecc1EG019314,
Thecc1EG019315, Thecc1EG019322, Thecc1EG019323, Thecc1EG019326, Thecc1EG019336, Thecc1EG019339, Thecc1EG019343, Thecc1EG019350, Thecc1EG019353, Thecc1EG019355, Thecc1EG019357, Thecc1EG019362, Thecc1EG019371, Thecc1EG019377, Thecc1EG019378, Thecc1EG019380, Thecc1EG019383, Thecc1EG019384, Thecc1EG019386, Thecc1EG019390, Thecc1EG019393, Thecc1EG019396, Thecc1EG019400, Thecc1EG019425, Thecc1EG019426,
Thecc1EG019429, Thecc1EG019435, Thecc1EG019440, Thecc1EG019441, Thecc1EG019444, Thecc1EG019451, Thecc1EG019455, Thecc1EG019456, Thecc1EG019457, Thecc1EG019459, Thecc1EG019461, Thecc1EG019463, Thecc1EG019464, Thecc1EG019471, Thecc1EG019473, Thecc1EG019484, Thecc1EG019494, Thecc1EG019504, Thecc1EG019506, Thecc1EG019507, Thecc1EG019509, Thecc1EG019510, Thecc1EG019511, Thecc1EG019518, Thecc1EG019519,
Thecc1EG019521, Thecc1EG019528, Thecc1EG019529, Thecc1EG019532, Thecc1EG019534, Thecc1EG019540, Thecc1EG019590, Thecc1EG019591, Thecc1EG019598, Thecc1EG019601, Thecc1EG019603, Thecc1EG019604, Thecc1EG019607, Thecc1EG019608, Thecc1EG019609, Thecc1EG019611, Thecc1EG019614, Thecc1EG019622, Thecc1EG019623, Thecc1EG019625, Thecc1EG019632, Thecc1EG019635, Thecc1EG019638, Thecc1EG019639, Thecc1EG019641,
Thecc1EG019642, Thecc1EG019643, Thecc1EG019648, Thecc1EG019649, Thecc1EG019651, Thecc1EG019652, Thecc1EG019653, Thecc1EG019659, Thecc1EG019662, Thecc1EG019663, Thecc1EG019664, Thecc1EG019669, Thecc1EG019672, Thecc1EG019673, Thecc1EG019675, Thecc1EG019676, Thecc1EG019677, Thecc1EG019679, Thecc1EG019682, Thecc1EG019686, Thecc1EG019688, Thecc1EG019690, Thecc1EG019692, Thecc1EG019695, Thecc1EG019696,
Thecc1EG019698, Thecc1EG019699, Thecc1EG019701, Thecc1EG019703, Thecc1EG019718, Thecc1EG019720, Thecc1EG019722, Thecc1EG019724, Thecc1EG019725, Thecc1EG019726, Thecc1EG019728, Thecc1EG019729, Thecc1EG019731, Thecc1EG019732, Thecc1EG019734, Thecc1EG019736, Thecc1EG019749, Thecc1EG019751, Thecc1EG019760, Thecc1EG019762, Thecc1EG019766, Thecc1EG019767, Thecc1EG019771, Thecc1EG019773, Thecc1EG019778,
Thecc1EG019784, Thecc1EG019785, Thecc1EG019787, Thecc1EG019794, Thecc1EG019795, Thecc1EG019796, Thecc1EG019799, Thecc1EG019802, Thecc1EG019803, Thecc1EG019806, Thecc1EG019808, Thecc1EG019810, Thecc1EG019815, Thecc1EG019821, Thecc1EG019828, Thecc1EG019831, Thecc1EG019832, Thecc1EG019833, Thecc1EG019835, Thecc1EG019838, Thecc1EG019846, Thecc1EG019849, Thecc1EG019850, Thecc1EG019851, Thecc1EG019853,
Thecc1EG019854, Thecc1EG019858, Thecc1EG019859, Thecc1EG019860, Thecc1EG019862, Thecc1EG019863, Thecc1EG019866, Thecc1EG019871, Thecc1EG019873, Thecc1EG019874, Thecc1EG019875, Thecc1EG019877, Thecc1EG019897, Thecc1EG019898, Thecc1EG019899, Thecc1EG019902, Thecc1EG019914, Thecc1EG019924, Thecc1EG019932, Thecc1EG019934, Thecc1EG019935, Thecc1EG019936, Thecc1EG019937, Thecc1EG019958, Thecc1EG019960,
Thecc1EG019962, Thecc1EG019963, Thecc1EG019968, Thecc1EG019970, Thecc1EG019977, Thecc1EG019980, Thecc1EG019983, Thecc1EG019985, Thecc1EG019994, Thecc1EG019998, Thecc1EG020003, Thecc1EG020004, Thecc1EG020007, Thecc1EG020010, Thecc1EG020013, Thecc1EG020015, Thecc1EG020016, Thecc1EG020017, Thecc1EG020024, Thecc1EG020025, Thecc1EG020026, Thecc1EG020027, Thecc1EG020028, Thecc1EG020029, Thecc1EG020032,
Thecc1EG020035, Thecc1EG020037, Thecc1EG020042, Thecc1EG020043, Thecc1EG020046, Thecc1EG020047, Thecc1EG020050, Thecc1EG020051, Thecc1EG020060, Thecc1EG020061, Thecc1EG020066, Thecc1EG020070, Thecc1EG020078, Thecc1EG020081, Thecc1EG020083, Thecc1EG020091, Thecc1EG020092, Thecc1EG020095, Thecc1EG020097, Thecc1EG020099, Thecc1EG020100, Thecc1EG020101, Thecc1EG020104, Thecc1EG020108, Thecc1EG020114,
Thecc1EG020117, Thecc1EG020118, Thecc1EG020121, Thecc1EG020125, Thecc1EG020127, Thecc1EG020128, Thecc1EG020131, Thecc1EG020133, Thecc1EG020134, Thecc1EG020142, Thecc1EG020151, Thecc1EG020156, Thecc1EG020167, Thecc1EG020168, Thecc1EG020169, Thecc1EG020172, Thecc1EG020173, Thecc1EG020175, Thecc1EG020176, Thecc1EG020177, Thecc1EG020178, Thecc1EG020185, Thecc1EG020186, Thecc1EG020198, Thecc1EG020199,
Thecc1EG020200, Thecc1EG020203, Thecc1EG020209, Thecc1EG020210, Thecc1EG020215, Thecc1EG020218, Thecc1EG020219, Thecc1EG020220, Thecc1EG020227, Thecc1EG020228, Thecc1EG020232, Thecc1EG020234, Thecc1EG020238, Thecc1EG020242, Thecc1EG020247, Thecc1EG020249, Thecc1EG020250, Thecc1EG020251, Thecc1EG020255, Thecc1EG020261, Thecc1EG020263, Thecc1EG020266, Thecc1EG020268, Thecc1EG020270, Thecc1EG020276,
Thecc1EG020277, Thecc1EG020280, Thecc1EG020285, Thecc1EG020287, Thecc1EG020290, Thecc1EG020292, Thecc1EG020294, Thecc1EG020297, Thecc1EG020303, Thecc1EG020304, Thecc1EG020310, Thecc1EG020311, Thecc1EG020313, Thecc1EG020316, Thecc1EG020322, Thecc1EG020332, Thecc1EG020333, Thecc1EG020334, Thecc1EG020335, Thecc1EG020336, Thecc1EG020340, Thecc1EG020342, Thecc1EG020344, Thecc1EG020348, Thecc1EG020349,
Thecc1EG020351, Thecc1EG020353, Thecc1EG020354, Thecc1EG020359, Thecc1EG020365, Thecc1EG020368, Thecc1EG020370, Thecc1EG020377, Thecc1EG020380, Thecc1EG020382, Thecc1EG020383, Thecc1EG020384, Thecc1EG020391, Thecc1EG020392, Thecc1EG020395, Thecc1EG020396, Thecc1EG020397, Thecc1EG020399, Thecc1EG020400, Thecc1EG020401, Thecc1EG020402, Thecc1EG020404, Thecc1EG020411, Thecc1EG020413, Thecc1EG020414,
Thecc1EG020415, Thecc1EG020422, Thecc1EG020424, Thecc1EG020429, Thecc1EG020443, Thecc1EG020445, Thecc1EG020453, Thecc1EG020454, Thecc1EG020457, Thecc1EG020460, Thecc1EG020468, Thecc1EG020479, Thecc1EG020493, Thecc1EG020499, Thecc1EG020500, Thecc1EG020503, Thecc1EG020505, Thecc1EG020507, Thecc1EG020514, Thecc1EG020515, Thecc1EG020517, Thecc1EG020520, Thecc1EG020523, Thecc1EG020526, Thecc1EG020528,
Thecc1EG020531, Thecc1EG020532, Thecc1EG020535, Thecc1EG020537, Thecc1EG020539, Thecc1EG020549, Thecc1EG020553, Thecc1EG020554, Thecc1EG020555, Thecc1EG020559, Thecc1EG020566, Thecc1EG020567, Thecc1EG020568, Thecc1EG020571, Thecc1EG020574, Thecc1EG020576, Thecc1EG020579, Thecc1EG020580, Thecc1EG020583, Thecc1EG020584, Thecc1EG020586, Thecc1EG020588, Thecc1EG020589, Thecc1EG020593, Thecc1EG020594,
Thecc1EG020602, Thecc1EG020606, Thecc1EG020607, Thecc1EG020608, Thecc1EG020609, Thecc1EG020610, Thecc1EG020612, Thecc1EG020613, Thecc1EG020615, Thecc1EG020616, Thecc1EG020617, Thecc1EG020619, Thecc1EG020621, Thecc1EG020624, Thecc1EG020625, Thecc1EG020633, Thecc1EG020635, Thecc1EG020636, Thecc1EG020637, Thecc1EG020641, Thecc1EG020643, Thecc1EG020644, Thecc1EG020647, Thecc1EG020649, Thecc1EG020651,
Thecc1EG020660, Thecc1EG020661, Thecc1EG020662, Thecc1EG020665, Thecc1EG020666, Thecc1EG020667, Thecc1EG020672, Thecc1EG020673, Thecc1EG020677, Thecc1EG020683, Thecc1EG020688, Thecc1EG020689, Thecc1EG020692, Thecc1EG020696, Thecc1EG020698, Thecc1EG020702, Thecc1EG020706, Thecc1EG020710, Thecc1EG020712, Thecc1EG020715, Thecc1EG020731, Thecc1EG020736, Thecc1EG020738, Thecc1EG020739, Thecc1EG020740,
Thecc1EG020744, Thecc1EG020750, Thecc1EG020759, Thecc1EG020760, Thecc1EG020768, Thecc1EG020772, Thecc1EG020774, Thecc1EG020776, Thecc1EG020788, Thecc1EG020791, Thecc1EG020792, Thecc1EG020794, Thecc1EG020797, Thecc1EG020803, Thecc1EG020804, Thecc1EG020806, Thecc1EG020816, Thecc1EG020821, Thecc1EG020823, Thecc1EG020824, Thecc1EG020827, Thecc1EG020830, Thecc1EG020831, Thecc1EG020839, Thecc1EG020851,
Thecc1EG020852, Thecc1EG020853, Thecc1EG020857, Thecc1EG020859, Thecc1EG020863, Thecc1EG020867, Thecc1EG020868, Thecc1EG020877, Thecc1EG020881, Thecc1EG020882, Thecc1EG020887, Thecc1EG020889, Thecc1EG020895, Thecc1EG020897, Thecc1EG020901, Thecc1EG020903, Thecc1EG020906, Thecc1EG020907, Thecc1EG020908, Thecc1EG020912, Thecc1EG020914, Thecc1EG020917, Thecc1EG020919, Thecc1EG020920, Thecc1EG020931,
Thecc1EG020932, Thecc1EG020933, Thecc1EG020937, Thecc1EG020938, Thecc1EG020939, Thecc1EG020951, Thecc1EG020965, Thecc1EG020971, Thecc1EG020973, Thecc1EG020975, Thecc1EG020979, Thecc1EG020980, Thecc1EG020982, Thecc1EG020983, Thecc1EG020987, Thecc1EG020988, Thecc1EG020989, Thecc1EG020990, Thecc1EG020993, Thecc1EG020994, Thecc1EG021001, Thecc1EG021010, Thecc1EG021011, Thecc1EG021015, Thecc1EG021027,
Thecc1EG021036, Thecc1EG021037, Thecc1EG021038, Thecc1EG021041, Thecc1EG021049, Thecc1EG021050, Thecc1EG021055, Thecc1EG021061, Thecc1EG021062, Thecc1EG021066, Thecc1EG021069, Thecc1EG021072, Thecc1EG021074, Thecc1EG021075, Thecc1EG021076, Thecc1EG021077, Thecc1EG021078, Thecc1EG021082, Thecc1EG021084, Thecc1EG021088, Thecc1EG021089, Thecc1EG021091, Thecc1EG021093, Thecc1EG021095, Thecc1EG021096,
Thecc1EG021098, Thecc1EG021101, Thecc1EG021106, Thecc1EG021110, Thecc1EG021112, Thecc1EG021113, Thecc1EG021116, Thecc1EG021117, Thecc1EG021121, Thecc1EG021122, Thecc1EG021123, Thecc1EG021126, Thecc1EG021127, Thecc1EG021128, Thecc1EG021130, Thecc1EG021131, Thecc1EG021134, Thecc1EG021137, Thecc1EG021138, Thecc1EG021144, Thecc1EG021145, Thecc1EG021150, Thecc1EG021151, Thecc1EG021152, Thecc1EG021154,
Thecc1EG021155, Thecc1EG021160, Thecc1EG021164, Thecc1EG021166, Thecc1EG021176, Thecc1EG021180, Thecc1EG021181, Thecc1EG021187, Thecc1EG021188, Thecc1EG021191, Thecc1EG021197, Thecc1EG021198, Thecc1EG021199, Thecc1EG021200, Thecc1EG021205, Thecc1EG021206, Thecc1EG021210, Thecc1EG021212, Thecc1EG021213, Thecc1EG021214, Thecc1EG021215, Thecc1EG021218, Thecc1EG021222, Thecc1EG021224, Thecc1EG021226,
Thecc1EG021227, Thecc1EG021229, Thecc1EG021234, Thecc1EG021240, Thecc1EG021241, Thecc1EG021244, Thecc1EG021246, Thecc1EG021248, Thecc1EG021252, Thecc1EG021255, Thecc1EG021260, Thecc1EG021262, Thecc1EG021265, Thecc1EG021266, Thecc1EG021268, Thecc1EG021269, Thecc1EG021271, Thecc1EG021272, Thecc1EG021273, Thecc1EG021280, Thecc1EG021284, Thecc1EG021286, Thecc1EG021288, Thecc1EG021290, Thecc1EG021291,
Thecc1EG021292, Thecc1EG021294, Thecc1EG021295, Thecc1EG021296, Thecc1EG021297, Thecc1EG021298, Thecc1EG021300, Thecc1EG021301, Thecc1EG021302, Thecc1EG021303, Thecc1EG021307, Thecc1EG021309, Thecc1EG021311, Thecc1EG021314, Thecc1EG021317, Thecc1EG021318, Thecc1EG021323, Thecc1EG021331, Thecc1EG021334, Thecc1EG021337, Thecc1EG021339, Thecc1EG021341, Thecc1EG021342, Thecc1EG021350, Thecc1EG021352,
Thecc1EG021355, Thecc1EG021356, Thecc1EG021357, Thecc1EG021358, Thecc1EG021363, Thecc1EG021364, Thecc1EG021365, Thecc1EG021366, Thecc1EG021368, Thecc1EG021369, Thecc1EG021374, Thecc1EG021375, Thecc1EG021376, Thecc1EG021379, Thecc1EG021381, Thecc1EG021383, Thecc1EG021384, Thecc1EG021386, Thecc1EG021387, Thecc1EG021388, Thecc1EG021390, Thecc1EG021392, Thecc1EG021394, Thecc1EG021395, Thecc1EG021403,
Thecc1EG021406, Thecc1EG021407, Thecc1EG021408, Thecc1EG021409, Thecc1EG021413, Thecc1EG021414, Thecc1EG021416, Thecc1EG021417, Thecc1EG021419, Thecc1EG021420, Thecc1EG021423, Thecc1EG021424, Thecc1EG021425, Thecc1EG021426, Thecc1EG021428, Thecc1EG021429, Thecc1EG021430, Thecc1EG021431, Thecc1EG021432, Thecc1EG021433, Thecc1EG021435, Thecc1EG021438, Thecc1EG021439, Thecc1EG021442, Thecc1EG021445,
Thecc1EG021449, Thecc1EG021450, Thecc1EG021453, Thecc1EG021455, Thecc1EG021458, Thecc1EG021459, Thecc1EG021460, Thecc1EG021465, Thecc1EG021467, Thecc1EG021468, Thecc1EG021476, Thecc1EG021481, Thecc1EG021482, Thecc1EG021485, Thecc1EG021486, Thecc1EG021487, Thecc1EG021488, Thecc1EG021491, Thecc1EG021496, Thecc1EG021497, Thecc1EG021501, Thecc1EG021502, Thecc1EG021504, Thecc1EG021511, Thecc1EG021515,
Thecc1EG021516, Thecc1EG021519, Thecc1EG021525, Thecc1EG021526, Thecc1EG021527, Thecc1EG021537, Thecc1EG021538, Thecc1EG021542, Thecc1EG021546, Thecc1EG021551, Thecc1EG021552, Thecc1EG021553, Thecc1EG021554, Thecc1EG021559, Thecc1EG021561, Thecc1EG021562, Thecc1EG021566, Thecc1EG021573, Thecc1EG021575, Thecc1EG021577, Thecc1EG021581, Thecc1EG021583, Thecc1EG021584, Thecc1EG021588, Thecc1EG021589,
Thecc1EG021595, Thecc1EG021599, Thecc1EG021600, Thecc1EG021602, Thecc1EG021605, Thecc1EG021606, Thecc1EG021613, Thecc1EG021616, Thecc1EG021625, Thecc1EG021626, Thecc1EG021627, Thecc1EG021629, Thecc1EG021637, Thecc1EG021640, Thecc1EG021641, Thecc1EG021646, Thecc1EG021647, Thecc1EG021650, Thecc1EG021652, Thecc1EG021656, Thecc1EG021657, Thecc1EG021660, Thecc1EG021664, Thecc1EG021666, Thecc1EG021668,
Thecc1EG021670, Thecc1EG021671, Thecc1EG021679, Thecc1EG021682, Thecc1EG021684, Thecc1EG021686, Thecc1EG021687, Thecc1EG021690, Thecc1EG021693, Thecc1EG021695, Thecc1EG021699, Thecc1EG021703, Thecc1EG021705, Thecc1EG021706, Thecc1EG021712, Thecc1EG021715, Thecc1EG021727, Thecc1EG021733, Thecc1EG021739, Thecc1EG021744, Thecc1EG021750, Thecc1EG021751, Thecc1EG021761, Thecc1EG021762, Thecc1EG021764,
Thecc1EG021767, Thecc1EG021771, Thecc1EG021776, Thecc1EG021777, Thecc1EG021778, Thecc1EG021780, Thecc1EG021783, Thecc1EG021786, Thecc1EG021787, Thecc1EG021795, Thecc1EG021798, Thecc1EG021799, Thecc1EG021800, Thecc1EG021801, Thecc1EG021810, Thecc1EG021811, Thecc1EG021813, Thecc1EG021816, Thecc1EG021817, Thecc1EG021818, Thecc1EG021820, Thecc1EG021823, Thecc1EG021826, Thecc1EG021827, Thecc1EG021833,
Thecc1EG021834, Thecc1EG021837, Thecc1EG021839, Thecc1EG021854, Thecc1EG021855, Thecc1EG021863, Thecc1EG021864, Thecc1EG021867, Thecc1EG021873, Thecc1EG021878, Thecc1EG021879, Thecc1EG021880, Thecc1EG021881, Thecc1EG021892, Thecc1EG021893, Thecc1EG021894, Thecc1EG021895, Thecc1EG021899, Thecc1EG021900, Thecc1EG021906, Thecc1EG021911, Thecc1EG021914, Thecc1EG021921, Thecc1EG021927, Thecc1EG021930,
Thecc1EG021931, Thecc1EG021932, Thecc1EG021934, Thecc1EG021936, Thecc1EG021938, Thecc1EG021941, Thecc1EG021946, Thecc1EG021947, Thecc1EG021948, Thecc1EG021949, Thecc1EG021950, Thecc1EG021954, Thecc1EG021955, Thecc1EG021956, Thecc1EG021959, Thecc1EG021963, Thecc1EG021964, Thecc1EG021967, Thecc1EG021969, Thecc1EG021970, Thecc1EG021971, Thecc1EG021972, Thecc1EG021973, Thecc1EG021978, Thecc1EG021986,
Thecc1EG021989, Thecc1EG021992, Thecc1EG021993, Thecc1EG021996, Thecc1EG022000, Thecc1EG022003, Thecc1EG022005, Thecc1EG022010, Thecc1EG022011, Thecc1EG022012, Thecc1EG022013, Thecc1EG022017, Thecc1EG022018, Thecc1EG022019, Thecc1EG022022, Thecc1EG022023, Thecc1EG022025, Thecc1EG022027, Thecc1EG022035, Thecc1EG022036, Thecc1EG022040, Thecc1EG022041, Thecc1EG022042, Thecc1EG022044, Thecc1EG022045
